Photosynthesis > photophosphorylation > chlororespiration > NADH dehydrogenase-like (NDH) complex > assembly and maintenance > ndhA-specific mRNA splicing factor
Lotus japonicus, MapMan bin assignment (PLAZA 5.0)

Identifier: 1.1.8.1.6.1
Parent bin: Photosynthesis > photophosphorylation > chlororespiration > NADH dehydrogenase-like (NDH) complex > assembly and maintenance

Genes assigned to this bin (1):
- Lj5g0008795
